Protein modification > glycosylation > N-linked glycosylation > complex N-glycan maturation > alpha-1,4-fucosyltransferase
Avicennia marina, MapMan bin assignment (PLAZA 5.0)

Identifier: 18.1.1.6.10
Parent bin: Protein modification > glycosylation > N-linked glycosylation > complex N-glycan maturation

Genes assigned to this bin (1):
- MSTRG.1537
